# Valine, leucine and isoleucine degradation - Halorientalis sp. IM1011
KEGG pathway hali00280
Organism: Halorientalis sp. IM1011 (Prokaryotes > Archaea > Methanobacteriota > Halorientalis)
Derived from the reference map by orthology, which does not show that the pathway is active here.
Class: Metabolism > Amino acid metabolism

[Propanoyl-CoA metabolism, propanoyl-CoA => succinyl-CoA (module M00741, complete in this genome)]
Step 1: Propanoyl-CoA => (S)-Methylmalonyl-CoA. ATP + Propanoyl-CoA + HCO3- <=> ADP + Orthophosphate + (S)-Methylmalonyl-CoA (R01859, EC 6.4.1.3). Catalysed by acetyl-CoA/propionyl-CoA/long-chain acyl-CoA carboxylase, biotin carboxylase, biotin carboxyl carrier protein: BV210_16015, BV210_18745; acetyl-CoA/propionyl-CoA carboxylase carboxyl transferase subunit: BV210_15990, BV210_17380; acetyl-CoA/propionyl-CoA carboxylase, PccX subunit: BV210_15995, BV210_17385.
Step 2: (S)-Methylmalonyl-CoA <=> (R)-Methylmalonyl-CoA. (R)-Methylmalonyl-CoA <=> (S)-Methylmalonyl-CoA (R02765, EC 5.1.99.1). Catalysed by methylmalonyl-CoA/ethylmalonyl-CoA epimerase: BV210_03470.
Step 3: (R)-Methylmalonyl-CoA <=> Succinyl-CoA (R00833, EC 5.4.99.2). Catalysed by methylmalonyl-CoA mutase, N-terminal domain: BV210_02190, BV210_03485; methylmalonyl-CoA mutase, C-terminal domain: BV210_17040.

[Further reactions]
  L-Leucine <=> 4-Methyl-2-oxopentanoate. L-Leucine + 2-Oxoglutarate <=> 4-Methyl-2-oxopentanoate + L-Glutamate (R01090, EC 2.6.1.42). Catalysed by branched-chain amino acid aminotransferase: BV210_03885, BV210_09060.
  Enzyme N6-(dihydrolipoyl)lysine => Enzyme N6-(lipoyl)lysine. Enzyme N6-(dihydrolipoyl)lysine + NAD+ <=> Enzyme N6-(lipoyl)lysine + NADH + H+ (R07618, EC 1.8.1.4). Catalysed by dihydrolipoyl dehydrogenase: BV210_10040.
  3-Methylbutanoyl-CoA => 3-Methylcrotonyl-CoA. 3-Methylbutanoyl-CoA + FAD <=> 3-Methylcrotonyl-CoA + FADH2 (R04095, EC 1.3.8.7). Catalysed by acyl-CoA dehydrogenase: BV210_01010, BV210_08365, BV210_09395, BV210_10175, BV210_16620, BV210_18750.
  (S)-2-Methylbutanoyl-CoA => 2-Methylbut-2-enoyl-CoA. (S)-2-Methylbutanoyl-CoA + Acceptor <=> 2-Methylbut-2-enoyl-CoA + Reduced acceptor (R03172, EC 1.3.8.7). Catalysed by acyl-CoA dehydrogenase: BV210_01010, BV210_08365, BV210_09395, BV210_10175, BV210_16620, BV210_18750.
  2-Methylacetoacetyl-CoA => Propanoyl-CoA + Acetyl-CoA. Propanoyl-CoA + Acetyl-CoA <=> CoA + 2-Methylacetoacetyl-CoA (R00927, EC 2.3.1.16). Catalysed by acetyl-CoA acyltransferase: BV210_07205, BV210_07750, BV210_17240.
  Acetyl-CoA <=> Acetoacetyl-CoA. 2 Acetyl-CoA <=> CoA + Acetoacetyl-CoA (R00238, EC 2.3.1.16, 2.3.1.9). Catalysed by acetyl-CoA C-acetyltransferase: BV210_01410, BV210_01950, BV210_16905, BV210_16995, BV210_17405; acetyl-CoA acyltransferase: BV210_07205, BV210_07750, BV210_17240.
  Acetyl-CoA + Acetoacetyl-CoA => (S)-3-Hydroxy-3-methylglutaryl-CoA. (S)-3-Hydroxy-3-methylglutaryl-CoA + CoA <=> Acetyl-CoA + H2O + Acetoacetyl-CoA (R01978, EC 2.3.3.10). Catalysed by hydroxymethylglutaryl-CoA synthase: BV210_01405, BV210_01940, BV210_13975.
  2-Methylpropanoyl-CoA => 2-Methylprop-2-enoyl-CoA. 2-Methylpropanoyl-CoA + Acceptor <=> 2-Methylprop-2-enoyl-CoA + Reduced acceptor (R02661, EC 1.3.8.7). Catalysed by acyl-CoA dehydrogenase: BV210_01010, BV210_08365, BV210_09395, BV210_10175, BV210_16620, BV210_18750.
  (S)-Methylmalonate semialdehyde => Methylmalonate. (S)-Methylmalonate semialdehyde + NAD+ + H2O <=> Methylmalonate + NADH + H+ (R03869, EC 1.2.1.3). Catalysed by aldehyde dehydrogenase (NAD+): BV210_04335, BV210_11150, BV210_14440, BV210_17450.
  L-Valine <=> 3-Methyl-2-oxobutanoic acid. L-Valine + 2-Oxoglutarate <=> 3-Methyl-2-oxobutanoic acid + L-Glutamate (R01214, EC 2.6.1.42). Catalysed by branched-chain amino acid aminotransferase: BV210_03885, BV210_09060.
  L-Isoleucine <=> (S)-3-Methyl-2-oxopentanoic acid. L-Isoleucine + 2-Oxoglutarate <=> (S)-3-Methyl-2-oxopentanoic acid + L-Glutamate (R02199, EC 2.6.1.42). Catalysed by branched-chain amino acid aminotransferase: BV210_03885, BV210_09060.

[Modules complete in this genome]
  Propanoyl-CoA metabolism, propanoyl-CoA => succinyl-CoA (M00741)
